Carbohydrate-active enzymes of one genome, by CAZy family (locus or protein name [GenBank protein]).
Glycoside Hydrolases (GH) in 5 proteins; GlycosylTransferases (GT) in 24 proteins; Carbohydrate Esterases (CE) in 4 proteins; Carbohydrate-Binding Modules (CBM) in 3 proteins

GH23 (1): CBG60_06115 [ASG30830.1]
GH73 (1): CBG60_04830 [ASG31795.1]
GH77 (1): CBG60_09125 (MalQ) [ASG31353.1]
GT2 (4): CBG60_10765 [ASG31628.1]; CBG60_07115 [ASG31001.1]; CBG60_09980 [ASG31500.1]; CBG60_07010 [ASG30983.1]
GT4 (3): CBG60_04490 [ASG30557.1]; CBG60_07105 [ASG30999.1]; CBG60_04500 [ASG30559.1]
GT5 (1): CBG60_09100 [ASG31348.1]
GT9 (5): CBG60_10745 [ASG31625.1]; CBG60_10755 [ASG31627.1]; CBG60_10760 [ASG31903.1]; CBG60_07085 [ASG30995.1]; CBG60_08350 [ASG31215.1]
GT19 (1): CBG60_10480 (LpxB) [ASG31582.1]
GT28 (1): CBG60_01165 (MurG) [ASG30017.1]
GT30 (1): CBG60_04725 [ASG30597.1]
GT32 (1): CBG60_07125 [ASG31003.1]
GT35 (1): CBG60_09120 [ASG31352.1]
GT51 (2): CBG60_10845 [ASG31644.1]; CBG60_10550 (PbpC) [ASG31897.1]
GT104 (1): CBG60_07525 [ASG31071.1]
GT119 (2): CBG60_08175 [ASG31184.1]; CBG60_02815 [ASG30281.1]
GT121 (1): CBG60_07140 [ASG31835.1]
CE4 (2): CBG60_07120 [ASG31002.1]; CBG60_07110 [ASG31000.1]
CE9 (1): CBG60_10415 (NagA) [ASG31573.1]
CE11 (1): CBG60_10500 (LpxC) [ASG31586.1]
CBM48+GH13 (2): CBG60_10240 [ASG31545.1]; CBG60_09115 [ASG31351.1]
CBM50+CBM50 (1): CBG60_11055 [ASG31681.1]

This is Fusobacterium animalis ChDC F332.